Hormone signaling - Equus asinus (ass)
KEGG pathway eai04081
Organism: Equus asinus (ass) (Eukaryotes > Animals > Mammals > Perissodactyla)
The steps and any description are KEGG's general ones. This genome's genes are matched to them by orthology.
Class: Environmental Information Processing > Signaling molecules and interaction

Interactions and regulation (reference wiring, genes placed by orthology):
* Key: -> activation, -| inhibition, => induced expression, =| repressed expression, --- binding, -+- dissociation, ..> indirect effect, -/- lost interaction, ... state change.
* TRH -> TRHR/LOC106828196
* TRHR/LOC106828196 -> GNAQ group (GNAQ, GNA11, GNA14, GNA15, GNB1, GNB2, GNB3, GNB4, GNB5, GNG2, GNG3, GNG4, GNG5, GNG7, GNG8, GNG10, GNG11, GNG12, GNG14, GNG13, GNGT1, GNGT2)
* GNAQ group -> PLCB4 group (PLCB4, PLCB1, PLCB3, PLCB2)
* NPPA -> NPR1; NPR3
* NPR1 -> 3',5'-Cyclic GMP
* 3',5'-Cyclic GMP -> PRKG1/PRKG2
* NPR3 -> GNAI3 group (GNAI3, GNAI2, GNAI1, GNAO1, GNB1, GNB2, GNB3, GNB4, GNB5, GNG2, GNG3, GNG4, GNG5, GNG7, GNG8, GNG10, GNG11, GNG12, GNG14, GNG13, GNGT1, GNGT2)
* GNAI3 group -| ADCY1 group (ADCY1, ADCY2, ADCY3, ADCY4, ADCY5, ADCY6, ADCY7, ADCY8, ADCY9)
* ADCY1 group -> 3',5'-Cyclic AMP
* 3',5'-Cyclic AMP -> PRKACB/PRKACA
* Urodilatin -> NPR3; NPR1
* GHRH -> GHRHR
* GHRHR -> GNAS group (GNAS, GNB1, GNB2, GNB3, GNB4, GNB5, GNG2, GNG3, GNG4, GNG5, GNG7, GNG8, GNG10, GNG11, GNG12, GNG14, GNG13, GNGT1, GNGT2, 106825115 [GNAS])
* GNAS group -> ADCY1 group
* SST -> SSTR1 group (SSTR1, SSTR2, SSTR3, SSTR4, SSTR5)
* SSTR1 group -> GNAI3 group
* GNRH1/GNRH2 -> GNRHR/LOC106847655
* GNRHR/LOC106847655 -> GNAQ group; GNAS group
* CRH/UCN/UCN3 -> CRHR1/CRHR2
* CRHR1/CRHR2 -> GNAQ group; GNAI3 group; GNAS group
* NPPB -> NPR1; NPR3
* NPPC -> NPR2; NPR3
* NPR2 -> 3',5'-Cyclic GMP
* L-Noradrenaline/L-Adrenaline -> ADRA1A/ADRA1B/ADRA1D; ADRA2A/ADRA2B/ADRA2C; ADRB1/ADRB2/ADRB3
* ADRB1/ADRB2/ADRB3 -> GNAS group; GNAI3 group
* ADRA2A/ADRA2B/ADRA2C -> GNAI3 group
* ADRA1A/ADRA1B/ADRA1D -> GNAQ group
* HCRT -> HCRTR1/HCRTR2
* HCRTR1/HCRTR2 -> GNAQ group; GNAS group
* PRLHR -> GNAQ group; GNAI3 group
* AGT -> AGTR1; AGTR2
* AGTR2 -> GNAI3 group
* GNAI3 group -> NOS1
* AGTR1 -> GNAQ group
* HAMP -| SLC40A1
* Dopamine -> DRD1/DRD5; DRD2/DRD3/DRD4; the complex of DRD1 + DRD2
* DRD2/DRD3/DRD4 -> GNAI3 group
* DRD1/DRD5 -> GNAS group
* DRD1 -> GNAQ group
* DRD1 --- DRD2
* PMCH -> MCHR1/MCHR2
* MCHR1/MCHR2 -> GNAQ group; GNAI3 group
* OXT -> OXTR
* OXTR -> GNAQ group
* AVP -> AVPR1A/AVPR1B; AVPR2
* AVPR2 -> GNAQ group
* AVPR1A/AVPR1B -> GNAS group
* IGF1/IGF2 -> IGF1R
* IGF1R -> IRS1 group (IRS1, IRS2, IRS4, 106839324 [IRS3])
* IRS1 group -> PIK3CA group (PIK3CA, PIK3CD, PIK3CB, PIK3R3, PIK3R2, PIK3R1)
* INS -> INSR
* INSR -> IRS1 group
* GCG -> GCGR
* GCGR -> GNAS group; GNAQ group
* PENK/PDYN -> OPRD1 group (OPRD1, OPRK1, OPRM1, OPRL1)
* OPRD1 group -> GNAQ group; GNAI3 group
* TSHB/CGA -> TSHR
* TSHR -> GNAS group; GNAQ group
* GH1 -> GHR
* GHR -> JAK2
* JAK2 -> STAT5B/106826425 [STAT5A]
* beta-Endorphin -> OPRD1 group
* IAPP -> CALCR group (CALCR, RAMP1, RAMP2, RAMP3)
* CALCR group -> GNAS group
* EPO -> EPOR
* EPOR -> JAK2
* GHRL -> GHSR
* GHSR -> GNAS group; GNAQ group
* CGA/106824929 [FSHB] -> FSHR
* FSHR -> GNAS group
* 3',5'-Cyclic AMP -> RAPGEF3/RAPGEF4
* LHB/CGA -> LHCGR
* LHCGR -> GNAS group; GNAQ group
* alpha-Melanotropin/beta-Melanotropin/gamma-Melanotropin -> MC1R group (MC1R, MC2R, MC3R, MC4R, MC5R)
* MC1R group -> GNAS group; GNAI3 group; GNAQ group
* Corticotropin -> MC1R group
* GAST -> CCKBR
* CCKBR -> GNAQ group; GNA12 group (GNA12, GNA13, GNB1, GNB2, GNB3, GNB4, GNB5, GNG2, GNG3, GNG4, GNG5, GNG7, GNG8, GNG10, GNG11, GNG12, GNG14, GNG13, GNGT1, GNGT2)
* GNA12 group -> RHOA
* GUCA2A/GUCA2B -> GUCY2C
* GUCY2C -> 3',5'-Cyclic GMP
* CCK -> CCKAR/CCKBR
* CCKAR/CCKBR -> GNAQ group; GNA12 group
* GIP -> GIPR
* GIPR -> GNAS group
* PRL -> PRLR
* PRLR -> JAK2
* JAK2 -> STAT3/STAT5B/106826425 [STAT5A]
* Triiodothyronine -> THRA/THRB
* VIP -> VIPR1/VIPR2
* VIPR1/VIPR2 -> GNAS group; GNAI3 group; GNAQ group
* Glucagon-like peptide 1 -> GLP1R
* GLP1R -> GNAS group; GNAQ group
* Triiodothyronine -> ITGAV/ITGB3
* ITGAV/ITGB3 -> PLCB4 group; SRC
* Thyroxine -> ITGAV/ITGB3
* Calcitonin gene-related peptide 1/Calcitonin gene-related peptide 2 -> CALCR
* CALCR -> GNAS group; GNAI3 group; GNAQ group
* MLN -> MLNR
* AMH -> AMHR2
* AMHR2 -> SMAD1/SMAD5/SMAD9
* AMHR2 --- ACVR1/BMPR1A/BMPR1B
* SMAD1/SMAD5/SMAD9 -> SMAD4
* Estradiol-17beta -> ESR1/ESR2; GPER1
* GPER1 -> GNAS group
* ESR1/ESR2 -> SRC
* SRC -> PIK3CA group
* PTH -> PTH1R
* PTH1R -> GNAQ group; GNAS group
* PTHLH -> PTH1R
* ADIPOQ -> ADIPOR2/ADIPOR1
* ADIPOR2/ADIPOR1 -> APPL1
* APPL1 -> STK11
* LEP -> LEPR
* LEPR -> JAK2
* THPO -> MPL
* MPL -> JAK2

Genes:
* PIK3CA (106829313): phosphatidylinositol 4,5-bisphosphate 3-kinase catalytic subunit alpha isoform isoform X1 [K00922; EC 2.7.1.153]
* PIK3CD (106836695): phosphatidylinositol 4,5-bisphosphate 3-kinase catalytic subunit delta isoform isoform X1 [K00922; EC 2.7.1.153]
* PIK3CB (106838100): phosphatidylinositol 4,5-bisphosphate 3-kinase catalytic subunit beta isoform [K00922; EC 2.7.1.153]
* DIO1 (106833199): type I iodothyronine deiodinase [K01562; EC 1.21.99.4]
* PIK3R3 (106822593): phosphoinositide-3-kinase regulatory subunit alpha/beta/delta [K02649]
* PIK3R2 (106824993): LOW QUALITY PROTEIN: phosphatidylinositol 3-kinase regulatory subunit beta [K02649]
* PIK3R1 (106840141): phosphatidylinositol 3-kinase regulatory subunit alpha isoform X2 [K02649]
* ADRA1A (106834008): alpha-1A adrenergic receptor isoform X2 [K04135]
* ADRA1B (106832140): alpha-1B adrenergic receptor [K04136]
* ADRA1D (106847666): LOW QUALITY PROTEIN: alpha-1D adrenergic receptor [K04137]
* ADRA2A (106837548): alpha-2A adrenergic receptor [K04138]
* ADRA2B (106845800): alpha-2B adrenergic receptor [K04139]
* ADRA2C (106840085): alpha-2C adrenergic receptor [K04140]
* ADRB1 (123278100): LOW QUALITY PROTEIN: beta-1 adrenergic receptor [K04141]
* ADRB2 (106838476): beta-2 adrenergic receptor isoform X3 [K04142]
* ADRB3 (106837694): beta-3 adrenergic receptor [K04143]
* DRD1 (106843136): D(1A) dopamine receptor [K04144]
* DRD2 (106840230): D(2) dopamine receptor [K04145]
* DRD3 (106829519): D(3) dopamine receptor isoform X1 [K04146]
* DRD4 (123277790): LOW QUALITY PROTEIN: D(4) dopamine receptor [K04147]
* AGTR1 (106829436): type-1 angiotensin II receptor [K04166]
* AGTR2 (106824864): type-2 angiotensin II receptor [K04167]
* CCKAR (106840443): cholecystokinin receptor type A [K04194]
* CCKBR (106828905): gastrin/cholecystokinin type B receptor [K04195]
* MC1R (106828226): melanocyte-stimulating hormone receptor [K04199]
* MC2R (106828648): adrenocorticotropic hormone receptor [K04200]
* MC3R (106825893): melanocortin receptor 3 [K04201]
* MC4R (106842731): melanocortin receptor 4 [K04202]
* MC5R (106828647): melanocortin receptor 5 [K04203]
* OPRD1 (106839130): delta-type opioid receptor [K04213]
* OPRK1 (106829585): kappa-type opioid receptor isoform X1 [K04214]
* OPRM1 (106823281): mu-type opioid receptor [K04215]
* OPRL1 (106836287): nociceptin receptor isoform X1 [K04216]
* SSTR1 (106833072): somatostatin receptor type 1 isoform X1 [K04217]
* SSTR2 (106830244): somatostatin receptor type 2 [K04218]
* SSTR3 (106837584): somatostatin receptor type 3 [K04219]
* SSTR4 (106841776): LOW QUALITY PROTEIN: somatostatin receptor type 4 [K04220]
* SSTR5 (106836193): somatostatin receptor type 5 [K04221]
* AVPR1A (106843768): vasopressin V1a receptor [K04226]
* AVPR1B (106824142): vasopressin V1b receptor [K04227]
* AVPR2 (106825609): vasopressin V2 receptor isoform X1 [K04228]
* OXTR (106841764): oxytocin receptor [K04229]
* HCRTR1 (106829067): orexin receptor type 1 isoform X1 [K04238]
* HCRTR2 (106837957): orexin receptor type 2 [K04239]
* GPER1 (106834760): G-protein coupled estrogen receptor 1 [K04246]
* FSHR (106835472): follicle-stimulating hormone receptor precursor [K04247]
* LHCGR (106835505): lutropin-choriogonadotropic hormone receptor isoform X3 [K04248]
* TSHR (106834829): thyrotropin receptor isoform X1 [K04249]
* GNRHR (106843218): gonadotropin-releasing hormone receptor isoform X1 [K04280]
* LOC106847655 (106847655): LOW QUALITY PROTEIN: gonadotropin-releasing hormone II receptor-like [K04280]
* LOC106828196 (106828196): thyrotropin-releasing hormone receptor-like [K04282]
* TRHR (106830455): thyrotropin-releasing hormone receptor [K04282]
* GHSR (106847553): growth hormone secretagogue receptor type 1 [K04284]
* PRLHR (106836421): prolactin-releasing peptide receptor [K04314]
* MCHR1 (106842448): melanin-concentrating hormone receptor 1 [K04320]
* PRKACB (106824036): cAMP-dependent protein kinase catalytic subunit beta isoform X1 [K04345; EC 2.7.11.11]
* PRKACA (106844316): cAMP-dependent protein kinase catalytic subunit alpha isoform X1 [K04345; EC 2.7.11.11]
* GNA12 (106834780): LOW QUALITY PROTEIN: guanine nucleotide-binding protein subunit alpha-12 [K04346]
* GNG12 (106825068): guanine nucleotide-binding protein G(I)/G(S)/G(O) subunit gamma-12 [K04347]
* GNG14 (106826929): putative guanine nucleotide-binding protein G(I)/G(S)/G(O) subunit gamma-14 isoform X1 [K04347]
* RAPGEF4 (106834741): rap guanine nucleotide exchange factor 4 isoform X2 [K04351]
* JAK2 (106843620): tyrosine-protein kinase JAK2 isoform X1 [K04447; EC 2.7.10.2]
* SMAD4 (106834799): mothers against decapentaplegic homolog 4 [K04501]
* RHOA (106830690): transforming protein RhoA [K04513]
* INS (139039679): insulin [K04526]
* INSR (106844524): insulin receptor isoform X2 [K04527; EC 2.7.10.1]
* GNAO1 (106822188): guanine nucleotide-binding protein G(o) subunit alpha isoform X1 [K04534]
* GNB1 (106845218): guanine nucleotide-binding protein G(I)/G(S)/G(T) subunit beta-1 [K04536]
* GNB2 (106839312): guanine nucleotide-binding protein G(I)/G(S)/G(T) subunit beta-2 [K04537]
* GNB4 (106829312): guanine nucleotide-binding protein subunit beta-4 [K04538]
* GNB5 (106837154): guanine nucleotide-binding protein subunit beta-5 [K04539]
* GNG3 (106826827): guanine nucleotide-binding protein G(I)/G(S)/G(O) subunit gamma-3 [K04540]
* GNG4 (106834701): guanine nucleotide-binding protein G(I)/G(S)/G(O) subunit gamma-4 [K04541]
* GNG5 (106824013): guanine nucleotide-binding protein G(I)/G(S)/G(O) subunit gamma-5 [K04542]
* GNG7 (106834157): guanine nucleotide-binding protein G(I)/G(S)/G(O) subunit gamma-7 [K04543]
* GNG8 (123281285): guanine nucleotide-binding protein G(I)/G(S)/G(O) subunit gamma-8 [K04544]
* GNG10 (106826868): guanine nucleotide-binding protein G(I)/G(S)/G(O) subunit gamma-10 [K04545]
* GNG11 (106838935): guanine nucleotide-binding protein G(I)/G(S)/G(O) subunit gamma-11 [K04546]
* GNG13 (106836191): guanine nucleotide-binding protein G(I)/G(S)/G(O) subunit gamma-13 isoform X2 [K04547]
* GNGT1 (106838940): guanine nucleotide-binding protein G(T) subunit gamma-T1 [K04548]
* GNGT2 (106826447): guanine nucleotide-binding protein G(I)/G(S)/G(O) subunit gamma-T2 isoform X2 [K04549]
* CALCR (106826236): LOW QUALITY PROTEIN: calcitonin receptor [K04576]
* CRHR1 (106836493): corticotropin-releasing factor receptor 1 [K04578]
* CRHR2 (106831063): corticotropin-releasing factor receptor 2 isoform X1 [K04579]
* GIPR (106843741): gastric inhibitory polypeptide receptor isoform X1 [K04580]
* GLP1R (106824607): glucagon-like peptide 1 receptor [K04581]
* GCGR (106845051): glucagon receptor isoform X1 [K04583]
* GHRHR (106830979): growth hormone-releasing hormone receptor [K04584]
* PTH1R (106823243): parathyroid hormone/parathyroid hormone-related peptide receptor isoform X1 [K04585]
* VIPR1 (106843179): vasoactive intestinal polypeptide receptor 1 isoform X1 [K04589]
* VIPR2 (106824282): vasoactive intestinal polypeptide receptor 2 isoform X1 [K04590]
* GNAI3 (106827362): guanine nucleotide-binding protein G(i) subunit alpha-3 [K04630]
* GNAI2 (106830727): guanine nucleotide-binding protein G(i) subunit alpha-2 isoform X2 [K04630]
* GNAI1 (106833450): guanine nucleotide-binding protein G(i) subunit alpha-1 isoform X1 [K04630]
* GNAS (106825087): guanine nucleotide-binding protein G(s) subunit alpha isoform X1 [K04632]
* 106825115: neuroendocrine secretory protein 55 [K04632]
* GNAQ (106825688): guanine nucleotide-binding protein G(q) subunit alpha [K04634]
* GNA11 (106832309): guanine nucleotide-binding protein subunit alpha-11 [K04635]
* GNA14 (106825736): guanine nucleotide-binding protein subunit alpha-14 [K04636]
* GNA15 (106832350): guanine nucleotide-binding protein subunit alpha-15 [K04637]
* GNA13 (106835353): guanine nucleotide-binding protein subunit alpha-13 [K04639]
* AMH (106834214): anti-mullerian hormone [K04665]
* AMHR2 (106835290): anti-Muellerian hormone type-2 receptor isoform X1 [K04672; EC 2.7.11.30]
* BMPR1A (106831366): bone morphogenetic protein receptor type-1A [K04673; EC 2.7.11.30]
* ACVR1 (106842688): activin receptor type-1 isoform X1 [K04675; EC 2.7.11.30]
* SMAD1 (106829165): mothers against decapentaplegic homolog 1 [K04676]
* STAT3 (106826327): signal transducer and activator of transcription 3 isoform X1 [K04692]
* MCHR2 (106831101): melanin-concentrating hormone receptor 2 [K05054]
* LEPR (106838762): leptin receptor isoform X1 [K05062]
* EPOR (106846605): erythropoietin receptor isoform X1 [K05079]
* GHR (106840032): growth hormone receptor isoform X2 [K05080]
* PRLR (106824748): prolactin receptor isoform X2 [K05081]
* MPL (106847922): thrombopoietin receptor [K05082]
* IGF1R (106836604): insulin-like growth factor 1 receptor [K05087; EC 2.7.10.1]
* CCK (106843180): cholecystokinin [K05226]
* POMC (106841107): pro-opiomelanocortin [K05228]
* PMCH (106827287): pro-melanin-concentrating hormone [K05229]
* SST (106832587): somatostatin [K05237]
* AVP (123277247): vasopressin-neurophysin 2-copeptin [K05242]
* OXT (123277219): oxytocin-neurophysin 1 [K05243]
* HCRT (106826286): hypocretin (orexin) neuropeptide [K05246]
* 106824929: follitropin subunit beta [K05250]
* TSHB (106835710): thyrotropin subunit beta [K05251]
* GNRH1 (106824293): gonadotropin-releasing hormone [K05252]
* GNRH2 (106844450): gonadotropin-releasing hormone [K05252]
* TRH (106829386): thyrotropin-releasing hormone [K05253]
* GHRL (106835628): ghrelin [K05254]
* CRH (106834324): corticoliberin [K05256]
* UCN3 (106833832): urocortin 2/3 [K05257]
* GIP (106826251): gastric inhibitory polypeptide [K05258]
* GCG (106843192): pro-glucagon isoform X1 [K05259]
* GHRH (106835087): growth hormone-releasing hormone [K05260]
* PTH (106833136): parathyroid hormone [K05261]
* VIP (106847215): vasoactive intestinal peptide [K05264]
* MLN (106834640): motilin [K05265]
* MLNR (106829688): motilin receptor [K05266]
* LEP (106839522): leptin isoform X1 [K05424]
* EPO (106839355): erythropoietin [K05437]
* GH1 (106835535): growth hormone [K05438]
* PRL (106847015): prolactin isoform X1 [K05439]
* IGF1 (106827264): insulin-like growth factor I isoform X1 [K05459]
* THRA (106826372): thyroid hormone receptor alpha [K05547]
* SRC (106835088): proto-oncogene tyrosine-protein kinase Src [K05704; EC 2.7.10.2]
* DRD5 (106845870): D(1B) dopamine receptor [K05840]
* PLCB4 (106823182): 1-phosphatidylinositol 4,5-bisphosphate phosphodiesterase beta-4 [K05858; EC 3.1.4.11]
* PLCB1 (106823191): 1-phosphatidylinositol 4,5-bisphosphate phosphodiesterase beta-1 isoform X1 [K05858; EC 3.1.4.11]
* PLCB3 (106833627): LOW QUALITY PROTEIN: 1-phosphatidylinositol 4,5-bisphosphate phosphodiesterase beta-3 [K05858; EC 3.1.4.11]
* PLCB2 (106835172): 1-phosphatidylinositol 4,5-bisphosphate phosphodiesterase beta-2 isoform X1 [K05858; EC 3.1.4.11]
* ITGAV (106827445): integrin alpha-V [K06487]
* ITGB3 (106843793): integrin beta-3 [K06493]
* THPO (106834515): thrombopoietin [K06854]
* IRS2 (106838201): insulin receptor substrate 2 [K07187]
* ADIPOQ (106832542): adiponectin [K07296]
* ADIPOR2 (106839429): adiponectin receptor protein 2 isoform X1 [K07297]
* ADIPOR1 (106840175): adiponectin receptor protein 1 [K07297]
* STK11 (106834191): serine/threonine-protein kinase STK11 isoform X2 [K07298; EC 2.7.11.1]
* PRKG1 (106847454): cGMP-dependent protein kinase 1 isoform X1 [K07376; EC 2.7.11.12]
* GNB3 (106847320): guanine nucleotide-binding protein G(I)/G(S)/G(T) subunit beta-3 isoform X1 [K07825]
* GNG2 (106839490): guanine nucleotide-binding protein G(I)/G(S)/G(O) subunit gamma-2 isoform X2 [K07826]
* RAPGEF3 (106836844): rap guanine nucleotide exchange factor 3 isoform X3 [K08014]
* IAPP (106825552): islet amyloid polypeptide [K08039]
* ADCY1 (106822932): adenylate cyclase type 1 isoform X1 [K08041; EC 4.6.1.1]
* ADCY2 (106823001): adenylate cyclase type 2 isoform X1 [K08042; EC 4.6.1.1]
* ADCY3 (106841140): adenylate cyclase type 3 isoform X1 [K08043; EC 4.6.1.1]
* ADCY4 (106848607): adenylate cyclase type 4 isoform X1 [K08044; EC 4.6.1.1]
* ADCY5 (106823728): LOW QUALITY PROTEIN: adenylate cyclase type 5 [K08045; EC 4.6.1.1]
* ADCY6 (106836825): adenylate cyclase type 6 isoform X1 [K08046; EC 4.6.1.1]
* ADCY7 (106824126): adenylate cyclase type 7 isoform X1 [K08047; EC 4.6.1.1]
* ADCY8 (106824833): adenylate cyclase type 8 isoform X1 [K08048; EC 4.6.1.1]
* ADCY9 (106826021): adenylate cyclase type 9 [K08049; EC 4.6.1.1]
* SLC16A10 (106847056): MFS transporter, MCT family, solute carrier family 16 (monocarboxylic acid transporters), member 10 [K08187]
* SLC16A2 (106822293): MFS transporter, MCT family, solute carrier family 16 (monocarboxylic acid transporters), member 2 [K08231]
* THRB (106823891): thyroid hormone receptor beta isoform X1 [K08362]
* RAMP1 (106832169): receptor activity-modifying protein 1 [K08447]
* RAMP2 (106826538): receptor activity-modifying protein 2 [K08448]
* RAMP3 (106822958): receptor activity-modifying protein 3 [K08449]
* LHB (106838274): LOW QUALITY PROTEIN: lutropin/choriogonadotropin subunit beta [K08521]
* CGA (106835849): LOW QUALITY PROTEIN: glycoprotein hormones alpha chain [K08522]
* ESR1 (106822682): estrogen receptor isoform X1 [K08550]
* ESR2 (106839153): estrogen receptor beta [K08551]
* APPL1 (106848655): DCC-interacting protein 13 alpha [K08733]
* SLCO1C1 (106825580): solute carrier organic anion transporter family, member 1C [K08747]
* AGT (106844922): angiotensinogen [K09821]
* 106826425: signal transducer and activator of transcription 5A [K11223]
* STAT5B (106826362): LOW QUALITY PROTEIN: signal transducer and activator of transcription 5B [K11224]
* GUCY2C (106826729): heat-stable enterotoxin receptor isoform X1 [K12320; EC 4.6.1.2]
* NPR1 (106846257): atrial natriuretic peptide receptor 1 isoform X1 [K12323; EC 4.6.1.2]
* NPR2 (106846972): LOW QUALITY PROTEIN: atrial natriuretic peptide receptor 2 [K12324; EC 4.6.1.2]
* NPR3 (106826086): atrial natriuretic peptide clearance receptor [K12325]
* NPPA (106836709): natriuretic peptides A [K12334]
* NPPB (106836707): natriuretic peptide B [K12335]
* NPPC (106844836): natriuretic peptide C [K12336]
* NOS1 (106839766): LOW QUALITY PROTEIN: nitric oxide synthase, brain [K13240; EC 1.14.13.39]
* BMPR1B (106826733): bone morphogenetic protein receptor type-1B isoform X1 [K13578; EC 2.7.11.30]
* GAST (106826287): gastrin [K13768]
* IGF2 (106824098): insulin-like growth factor 2 [K13769]
* SLC40A1 (106838701): solute carrier family 40 (iron-regulated transporter), member 1 [K14685]
* HEPH (106824240): hephaestin isoform X1 [K14735; EC 1.16.3.1]
* HEPHL1 (106827518): ferroxidase HEPHL1 isoform X2 [K14735; EC 1.16.3.1]
* PDYN (106824113): proenkephalin-B [K15840]
* IRS1 (106827854): insulin receptor substrate 1 [K16172]
* SMAD5 (106822999): mothers against decapentaplegic homolog 5 [K16790]
* SMAD9 (106844941): mothers against decapentaplegic homolog 9 [K16791]
* 106839324: insulin receptor substrate 3 [K17445]
* IRS4 (106839711): insulin receptor substrate 4 [K17446]
* DIO2 (106834802): type II iodothyronine deiodinase isoform X3 [K17904; EC 1.21.99.4]
* PENK (106841663): proenkephalin A [K18832]
* PRKG2 (106828068): cGMP-dependent protein kinase 2 isoform X1 [K19477; EC 2.7.11.12]
* PTHLH (106834903): parathyroid hormone-related hormone [K22608]
* HAMP (106829230): hepcidin [K23106]
* UCN (106837043): urocortin [K23142]
* GUCA2A (106847774): guanylate cyclase activator 2 [K25556]
* GUCA2B (106847778): guanylate cyclase activator 2 [K25556]
